MapMan bin: Photosynthesis > photophosphorylation > photosystem I > PS-I complex > apoprotein component PsaB
Species: Capsicum annuum
Database: MapMan bin assignment (PLAZA 5.0)
Identifier: 1.1.4.2.2
Parent bin: Photosynthesis > photophosphorylation > photosystem I > PS-I complex

Genes assigned to this bin (4):
CAN.G338.31 CAN.G500.82 CAN.G679.6 CAN.G142.9
